Fatty acid beta-oxidation in Aegotheles bennettii

Class: Lipid metabolism. Proteins placed by automatic annotation (unreviewed entries).

Member: carnitine O-palmitoyltransferase (EC 2.3.1.21). Genes: Cpt1a (AEGBEN_R07121, A0A7K6TXB4)
  (R)-carnitine + hexadecanoyl-CoA = O-hexadecanoyl-(R)-carnitine + CoA [RHEA:12661]
Member: carnitine O-palmitoyltransferase (EC 2.3.1.21); carnitine O-octanoyltransferase (EC 2.3.1.137). Genes: Cpt2 (AEGBEN_R02095, A0A7K6UL53)
  (R)-carnitine + hexadecanoyl-CoA = O-hexadecanoyl-(R)-carnitine + CoA [RHEA:12661]
  octanoyl-CoA + (R)-carnitine = O-octanoyl-(R)-carnitine + CoA [RHEA:17177]
  4,8-dimethylnonanoyl-CoA + (R)-carnitine = O-4,8-dimethylnonanoyl-(R)-carnitine + CoA [RHEA:44860]
  tetradecanoyl-CoA + (R)-carnitine = O-tetradecanoyl-(R)-carnitine + CoA [RHEA:44832]
  (9Z)-tetradecenoyl-CoA + (R)-carnitine = O-(9Z)-tetradecenoyl-(R)-carnitine + CoA [RHEA:44848]
  dodecanoyl-CoA + (R)-carnitine = O-dodecanoyl-R-carnitine + CoA [RHEA:40279]
  eicosanoyl-CoA + (R)-carnitine = O-eicosanoyl-(R)-carnitine + CoA [RHEA:44844]
  (5Z)-tetradecenoyl-CoA + (R)-carnitine = O-(5Z)-tetradecenoyl-(R)-carnitine + CoA [RHEA:44852]
  decanoyl-CoA + (R)-carnitine = O-decanoyl-(R)-carnitine + CoA [RHEA:44828]
  (R)-carnitine + octadecanoyl-CoA = O-octadecanoyl-(R)-carnitine + CoA [RHEA:44840]
  (R)-carnitine + (9Z)-octadecenoyl-CoA = O-(9Z)-octadecenoyl-(R)-carnitine + CoA [RHEA:44856]
Member: enoyl-CoA hydratase (EC 4.2.1.17); long-chain-3-hydroxyacyl-CoA dehydrogenase (EC 1.1.1.211). Genes: Hadha (AEGBEN_R08348, A0A7K6UIR6)
  a (3S)-3-hydroxyacyl-CoA = a (2E)-enoyl-CoA + H2O [RHEA:16105]
  a 4-saturated-(3S)-3-hydroxyacyl-CoA = a (3E)-enoyl-CoA + H2O [RHEA:20724]
  (3S)-hydroxyhexadecanoyl-CoA + NAD(+) = 3-oxohexadecanoyl-CoA + NADH + H(+) [RHEA:31159]
  (3S)-hydroxydecanoyl-CoA + NAD(+) = 3-oxodecanoyl-CoA + NADH + H(+) [RHEA:31187]
  (3S)-hydroxyhexadecanoyl-CoA = (2E)-hexadecenoyl-CoA + H2O [RHEA:31163]
  (3S)-hydroxyoctanoyl-CoA + NAD(+) = 3-oxooctanoyl-CoA + NADH + H(+) [RHEA:31195]
  (3S)-3-hydroxydodecanoyl-CoA = (2E)-dodecenoyl-CoA + H2O [RHEA:31075]
  (3S)-hydroxyoctanoyl-CoA = (2E)-octenoyl-CoA + H2O [RHEA:31199]
  (3S)-3-hydroxydodecanoyl-CoA + NAD(+) = 3-oxododecanoyl-CoA + NADH + H(+) [RHEA:31179]
  (3S)-hydroxytetradecanoyl-CoA + NAD(+) = 3-oxotetradecanoyl-CoA + NADH + H(+) [RHEA:31167]
  1'-[1,2-di-(9Z,12Z-octadecadienoyl)-sn-glycero-3-phospho]-3'-[1-(9Z,12Z-octadecadienoyl)-sn-glycero-3-phospho]-glycerol + (9Z)-octadecenoyl-CoA = 1'-[1,2-di-(9Z,12Z-octadecadienoyl)-sn-glycero-3-phospho]-3'-[1-(9Z,12Z-octadecadienoyl)-2-(9Z-octadecenoyl)-sn-glycero-3-phospho]-glycerol + CoA [RHEA:43676]
  1'-[1,2-di-(9Z,12Z-octadecadienoyl)-sn-glycero-3-phospho]-3'-[1-(9Z,12Z-octadecadienoyl)-sn-glycero-3-phospho]-glycerol + (9Z,12Z)-octadecadienoyl-CoA = 1',3'-bis-[1,2-di-(9Z,12Z-octadecadienoyl)-sn-glycero-3-phospho]-glycerol + CoA [RHEA:43672]
  a long-chain (3S)-3-hydroxy fatty acyl-CoA + NAD(+) = a long-chain 3-oxo-fatty acyl-CoA + NADH + H(+) [RHEA:52656]
  1'-[1,2-di-(9Z,12Z-octadecadienoyl)-sn-glycero-3-phospho]-3'-[1-(9Z,12Z-octadecadienoyl)-sn-glycero-3-phospho]-glycerol + hexadecanoyl-CoA = 1'-[1,2-di-(9Z,12Z-octadecadienoyl)-sn-glycero-3-phospho]-3'-[1-(9Z,12Z-octadecadienoyl)-2-hexadecanoyl-sn-glycero-3-phospho]-glycerol + CoA [RHEA:43680]
Member: carnitine O-octanoyltransferase (EC 2.3.1.137). Genes: Crot (AEGBEN_R13917, A0A7K6UHC5)
  octanoyl-CoA + (R)-carnitine = O-octanoyl-(R)-carnitine + CoA [RHEA:17177]
  4,8-dimethylnonanoyl-CoA + (R)-carnitine = O-4,8-dimethylnonanoyl-(R)-carnitine + CoA [RHEA:44860]
Other members. Genes: Hsd17b4 (AEGBEN_R07157, A0A7K6U131)
